Glycerol degradation via glycerol kinase pathway in Dyella tabacisoli

Class: Polyol metabolism. Proteins placed by automatic annotation (unreviewed entries).

Sub-pathway: sn-glycerol 3-phosphate from glycerol
Step 1 of 1: glycerol kinase (EC 2.7.1.30). Genes: glpK (DVJ77_04150, A0A369USX7)
  glycerol + ATP = sn-glycerol 3-phosphate + ADP + H(+) [RHEA:21644]
